A KEGG organism pathway
Organism: Brucella microti (Prokaryotes > Bacteria > Alphaproteobacteria > Brucella)
Projected from a reference pathway through KEGG orthologs, so not all of it need apply to this organism.

Reaction sequence 1
1. beta-D-Glucose 6-phosphate => D-Glucono-1,5-lactone 6-phosphate. beta-D-Glucose 6-phosphate + NADP+ <=> D-Glucono-1,5-lactone 6-phosphate + NADPH + H+ (R02736, EC 1.1.1.363, 1.1.1.49). Catalysed by glucose-6-phosphate 1-dehydrogenase: zwf (BMI_II771). Alternatively: beta-D-Glucose 6-phosphate + NAD+ <=> D-Glucono-1,5-lactone 6-phosphate + NADH + H+ (R10907, EC 1.1.1.363). Catalysed by glucose-6-phosphate 1-dehydrogenase: zwf.
2. D-Glucono-1,5-lactone 6-phosphate => 6-Phospho-D-gluconate. D-Glucono-1,5-lactone 6-phosphate + H2O <=> 6-Phospho-D-gluconate (R02035, EC 3.1.1.31). Catalysed by 6-phosphogluconolactonase: pgl (BMI_II772).
3. 6-Phospho-D-gluconate => D-Ribulose 5-phosphate. 6-Phospho-D-gluconate + NADP+ <=> D-Ribulose 5-phosphate + CO2 + NADPH + H+ (R01528, EC 1.1.1.44). Catalysed by 6-phosphogluconate dehydrogenase: gnd (BMI_II111). Alternatively: 6-Phospho-D-gluconate + NAD+ <=> D-Ribulose 5-phosphate + CO2 + NADH + H+ (R10221, EC 1.1.1.343). Catalysed by 6-phosphogluconate dehydrogenase: gnd.
4. D-Ribulose 5-phosphate <=> D-Xylulose 5-phosphate (R01529, EC 5.1.3.1). Catalysed by ribulose-phosphate 3-epimerase: rpe (BMI_I847).
5. From the product of step 3: D-Ribulose 5-phosphate <=> D-Ribose 5-phosphate. D-Ribose 5-phosphate <=> D-Ribulose 5-phosphate (R01056, EC 5.3.1.6). Catalysed by ribose 5-phosphate isomerase A: rpiA (BMI_I1012).
6. D-Ribose 5-phosphate + D-Xylulose 5-phosphate <=> Sedoheptulose 7-phosphate + D-Glyceraldehyde 3-phosphate. Sedoheptulose 7-phosphate + D-Glyceraldehyde 3-phosphate <=> D-Ribose 5-phosphate + D-Xylulose 5-phosphate (R01641, EC 2.2.1.1). Catalysed by transketolase: tkt (BMI_I1746).
7. Sedoheptulose 7-phosphate + D-Glyceraldehyde 3-phosphate <=> D-Erythrose 4-phosphate + D-Fructose 6-phosphate (R08575, EC 2.2.1.2). Catalysed by transaldolase: BMI_I1821.
8. D-Erythrose 4-phosphate + D-Xylulose 5-phosphate <=> D-Fructose 6-phosphate + D-Glyceraldehyde 3-phosphate. D-Fructose 6-phosphate + D-Glyceraldehyde 3-phosphate <=> D-Erythrose 4-phosphate + D-Xylulose 5-phosphate (R01067, EC 2.2.1.1). Catalysed by transketolase: tkt.
9. D-Fructose 6-phosphate <=> alpha-D-Glucose 6-phosphate. alpha-D-Glucose 6-phosphate <=> D-Fructose 6-phosphate (R13199, EC 5.3.1.9). Catalysed by glucose-6-phosphate isomerase: pgi (BMI_I291).
10. alpha-D-Glucose 6-phosphate <=> beta-D-Glucose 6-phosphate (R02739, EC 5.3.1.9). Catalysed by glucose-6-phosphate isomerase: pgi.

Reaction sequence 2
1. beta-D-Glucose 6-phosphate => D-Glucono-1,5-lactone 6-phosphate. Reaction R02736 (zwf), as in step 1 of reaction sequence 1.
2. D-Glucono-1,5-lactone 6-phosphate => 6-Phospho-D-gluconate. Reaction R02035 (pgl), as in step 2 of reaction sequence 1.
3. 6-Phospho-D-gluconate => 2-Dehydro-3-deoxy-6-phospho-D-gluconate. 6-Phospho-D-gluconate <=> 2-Dehydro-3-deoxy-6-phospho-D-gluconate + H2O (R02036, EC 4.2.1.12). Catalysed by phosphogluconate dehydratase: BMI_II773.
4. 2-Dehydro-3-deoxy-6-phospho-D-gluconate <=> D-Glyceraldehyde 3-phosphate + Pyruvate (R05605, EC 4.1.2.14). Catalysed by 2-dehydro-3-deoxyphosphogluconate aldolase / (4S)-4-hydroxy-2-oxoglutarate aldolase: BMI_II86.

Further reactions
- D-Fructose 1,6-bisphosphate <=> D-Glyceraldehyde 3-phosphate. D-Fructose 1,6-bisphosphate <=> Glycerone phosphate + D-Glyceraldehyde 3-phosphate (R01068, EC 4.1.2.13). Catalysed by fructose-bisphosphate aldolase, class II: fbaA (BMI_II865).
- D-Ribose 5-phosphate <=> 5-Phospho-alpha-D-ribose 1-diphosphate. ATP + D-Ribose 5-phosphate <=> AMP + 5-Phospho-alpha-D-ribose 1-diphosphate (R01049, EC 2.7.6.1). Catalysed by ribose-phosphate pyrophosphokinase: prsA (BMI_I1547).
- 2-Dehydro-3-deoxy-D-gluconate => 2-Dehydro-3-deoxy-6-phospho-D-gluconate. ATP + 2-Dehydro-3-deoxy-D-gluconate <=> ADP + 2-Dehydro-3-deoxy-6-phospho-D-gluconate (R01541, EC 2.7.1.45). Catalysed by 2-dehydro-3-deoxygluconokinase: BMI_I855.
- D-Xylulose 5-phosphate => D-Glyceraldehyde 3-phosphate. D-Xylulose 5-phosphate + Orthophosphate <=> Acetyl phosphate + D-Glyceraldehyde 3-phosphate + H2O (R01621, EC 4.1.2.9). Catalysed by xylulose-5-phosphate/fructose-6-phosphate phosphoketolase: xfp (BMI_II382).
- D-Fructose 1,6-bisphosphate => D-Fructose 6-phosphate. D-Fructose 1,6-bisphosphate + H2O <=> D-Fructose 6-phosphate + Orthophosphate (R00762, EC 3.1.3.11). Catalysed by fructose-1,6-bisphosphatase I: fbp (BMI_II866); fructose-1,6-bisphosphatase II / sedoheptulose-1,7-bisphosphatase: glpX (BMI_I1284).
- alpha-D-Glucose 6-phosphate <=> beta-D-Fructose 6-phosphate (R02740, EC 5.3.1.9). Catalysed by glucose-6-phosphate isomerase: pgi.
- D-Glycerate => 2-Phospho-D-glycerate. D-Glycerate + ATP <=> 2-Phospho-D-glycerate + ADP (R08572, EC 2.7.1.165). Catalysed by glycerate 2-kinase: BMI_I360.
- D-Ribose <=> D-Ribose 5-phosphate. ATP + D-Ribose <=> ADP + D-Ribose 5-phosphate (R01051, EC 2.7.1.15). Catalysed by ribokinase: BMI_II5.
- alpha-D-Ribose 1-phosphate <=> D-Ribose 5-phosphate (R01057, EC 5.4.2.2). Catalysed by phosphoglucomutase: pgm (BMI_I61).
- Deoxyribose <=> 2-Deoxy-D-ribose 5-phosphate. 2-Deoxy-D-ribose 5-phosphate + ADP <=> Deoxyribose + ATP (R02750, EC 2.7.1.15). Catalysed by ribokinase: BMI_II5.
- D-Ribose 1,5-bisphosphate => 5-Phospho-alpha-D-ribose 1-diphosphate. D-Ribose 1,5-bisphosphate + ATP <=> 5-Phospho-alpha-D-ribose 1-diphosphate + ADP (R06836, EC 2.7.4.23). Catalysed by ribose 1,5-bisphosphokinase: BMI_I1111.

The pathway described above: Pentose phosphate pathway - Brucella microti
KEGG pathway bmr00030
Class: Metabolism > Carbohydrate metabolism

The pentose phosphate pathway is a process of glucose turnover that produces NADPH as reducing equivalents and pentoses as essential parts of nucleotides. There are two different phases in the pathway. One is irreversible oxidative phase in which glucose-6P is converted to ribulose-5P by oxidative decarboxylation, and NADPH is generated. The other is reversible non-oxidative phase in which phosphorylated sugars are interconverted to generate xylulose-5P, ribulose-5P, and ribose-5P. Phosphoribosyl pyrophosphate (PRPP) formed from ribose-5P is an activated compound used in the biosynthesis of histidine and purine/pyrimidine nucleotides. This pathway map also shows the Entner-Doudoroff pathway where 6-P-gluconate is dehydrated and then cleaved into pyruvate and glyceraldehyde-3P.

Modules complete in this genome
- Glucuronate degradation, glucuronate => pyruvate + glyceraldehyde-3P (M00061)
- Pentose phosphate pathway (Pentose phosphate cycle) (M00004)
- PRPP biosynthesis, ribose-5P => PRPP (M00005)
- Pentose phosphate pathway, oxidative phase, glucose-6P => ribulose-5P (M00006)
- Pentose phosphate pathway, non-oxidative phase, fructose-6P => ribose-5P (M00007)
- Entner-Doudoroff pathway, glucose-6P => glyceraldehyde-3P + pyruvate (M00008)
